One subsystem of 16bestgem Undaria pinnatifida, a genome-scale metabolic model of Undaria pinnatifida: 3 reactions and 3 genes.

1. RXN-15121
   (2Z)-2-aminobut-2-enoate => 2-iminobutanoate  (cytosol)

2. RXN-15123
   2-iminobutanoate + H2O + H+ => 2-oxobutanoate + ammonium  (cytosol)
   Genes: UNPIN0169CG0090

3. RXN-9157
   glutathione + hypoglycin A => hypoglycin B + L-cysteinylglycine  (cytosol)
   Genes: UNPIN2223CG0020 and UNPIN1009CG0040

Subsystem: hypoglycin biosynthesis